Organism: Triticum aestivum
Source: MapMan bin assignment (PLAZA 5.0)

Genes assigned to this bin (9):
- LOC123180414 (serine/threonine-protein phosphatase BSL1 homolog)
- LOC123122715 (serine/threonine-protein phosphatase BSL2 homolog)
- LOC123102098 (serine/threonine-protein phosphatase BSL2 homolog)
- LOC123191059 (serine/threonine-protein phosphatase BSL1 homolog)
- LOC123111428 (serine/threonine-protein phosphatase BSL1 homolog)
- LOC123110232 (serine/threonine-protein phosphatase BSL2 homolog)
- LOC123119282 (serine/threonine-protein phosphatase BSL2 homolog)
- LOC123104903 (serine/threonine-protein phosphatase BSL2 homolog)
- LOC123113193 (serine/threonine-protein phosphatase BSL2 homolog)

MapMan bin: Phytohormone action > brassinosteroid > perception and signal transduction > protein phosphatase (BSU/BSL)
Identifier: 11.3.2.2
Parent bin: Phytohormone action > brassinosteroid > perception and signal transduction
